A KEGG organism pathway
Organism: Neomicrococcus aestuarii (Prokaryotes > Bacteria > Actinomycetota > Neomicrococcus)
Projected from a reference pathway through KEGG orthologs, so not all of it need apply to this organism.

Reactions
Vanillate => 3,4-Dihydroxybenzoate. Vanillate + Oxygen + NADH + H+ <=> 3,4-Dihydroxybenzoate + NAD+ + H2O + Formaldehyde (R05274, EC 1.14.13.82). Catalysed by vanillate monooxygenase: BHE16_09630; vanillate monooxygenase ferredoxin subunit: BHE16_09635.
Vanillate => 3,4-Dihydroxybenzoate. Vanillate + Tetrahydrofolate <=> 3,4-Dihydroxybenzoate + 5-Methyltetrahydrofolate (R10136, EC 2.1.1.341). Catalysed by vanillate/3-O-methylgallate O-demethylase: BHE16_10075.
4-Hydroxybenzaldehyde => 4-Hydroxybenzoate. 4-Hydroxybenzaldehyde + NAD+ + H2O <=> 4-Hydroxybenzoate + NADH + H+ (R01293, EC 1.2.1.28). Catalysed by benzaldehyde dehydrogenase (NAD): BHE16_09250.
Links Ferulate and Feruloyl-CoA. Ferulate + CoA + ATP <=> Feruloyl-CoA + Products of ATP breakdown (R05744, EC 6.2.1.34). Catalysed by trans-feruloyl-CoA synthase: BHE16_10055.
Benzaldehyde => Benzoate. Benzaldehyde + NAD+ + H2O <=> Benzoate + NADH + H+ (R01419, EC 1.2.1.28). Catalysed by benzaldehyde dehydrogenase (NAD): BHE16_09250.
Phenol => Catechol. Phenol + Oxygen + NADPH + H+ <=> Catechol + NADP+ + H2O (R00815, EC 1.14.13.7). Catalysed by phenol 2-monooxygenase (NADPH): BHE16_07050.
Benzamide => Benzoate. Benzamide + H2O <=> Benzoate + Ammonia (R05590, EC 3.5.1.4). Catalysed by amidase: BHE16_07885.
3-O-Methylgallate => Gallate. 3-O-Methylgallate + Tetrahydrofolate <=> Gallate + 5-Methyltetrahydrofolate (R09271, EC 2.1.1.341). Catalysed by vanillate/3-O-methylgallate O-demethylase: BHE16_10075.

This pathway is Aminobenzoate degradation - Neomicrococcus aestuarii.
KEGG pathway nae00627
Class: Metabolism > Xenobiotics biodegradation and metabolism
